Peptidoglycan recycling in Bordetella genomosp. 13

Class: Cell wall biogenesis. Proteins placed by automatic annotation (unreviewed entries).

Member: anhydro-N-acetylmuramic acid kinase (EC 2.7.1.170). Genes: anmK (CAL15_20800, A0A1W6ZIC0)
  1,6-anhydro-N-acetyl-beta-muramate + ATP + H2O = N-acetyl-D-muramate 6-phosphate + ADP + H(+) [RHEA:24952]
Member: UDP-N-acetylmuramate L-alanyl-gamma-D-glutamyl-meso-2,6-diaminoheptanedioate ligase (EC 6.3.2.45). Genes: mpl (CAL15_20980, A0A1W6ZH13)
  UDP-N-acetyl-alpha-D-muramate + L-alanyl-gamma-D-glutamyl-meso-2,6-diaminopimelate + ATP = UDP-N-acetyl-alpha-D-muramoyl-L-alanyl-gamma-D-glutamyl-meso-2,6-diaminopimelate + ADP + phosphate + H(+) [RHEA:29563]
Other members. Genes: nagZ (CAL15_10815, A0A1W6ZDB2)
